AMP biosynthesis via salvage pathway in Cryptococcus neoformans H99

Class: Purine metabolism. Proteins placed by automatic annotation (unreviewed entries).

Sub-pathway: AMP from adenine
Step 1 of 1: adenine phosphoribosyltransferase (EC 2.4.2.7). Genes: CNAG_01390 (J9VKH6)
  AMP + diphosphate = 5-phospho-alpha-D-ribose 1-diphosphate + adenine [RHEA:16609]

Sub-pathway: AMP from adenosine
Step 1 of 1: adenosine kinase (EC 2.7.1.20). Genes: CNAG_06489 (J9W3F0)
  adenosine + ATP = AMP + ADP + H(+) [RHEA:20824]
